L-histidine biosynthesis in Treponema bryantii

Class: Amino-acid biosynthesis. Proteins placed by automatic annotation (unreviewed entries).

Sub-pathway: L-histidine from 5-phospho-alpha-D-ribose 1-diphosphate
Step 1 of 9: ATP phosphoribosyltransferase (EC 2.4.2.17). Genes: SAMN04487977_10321 (A0A1H9E4T7), SAMN04487775_10517 (A0A1I3KKJ4)
  1-(5-phospho-beta-D-ribosyl)-ATP + diphosphate = 5-phospho-alpha-D-ribose 1-diphosphate + ATP [RHEA:18473]
Step 3 of 9: phosphoribosyl-AMP cyclohydrolase (EC 3.5.4.19); phosphoribosyl-ATP diphosphatase (EC 3.6.1.31). Genes: SAMN04487977_101111 (A0A1H8ZVR3), SAMN04487775_10876 (A0A1I3M647)
  1-(5-phospho-beta-D-ribosyl)-5'-AMP + H2O = 1-(5-phospho-beta-D-ribosyl)-5-[(5-phospho-beta-D-ribosylamino)methylideneamino]imidazole-4-carboxamide [RHEA:20049]
  1-(5-phospho-beta-D-ribosyl)-ATP + H2O = 1-(5-phospho-beta-D-ribosyl)-5'-AMP + diphosphate + H(+) [RHEA:22828]
Step 5 of 9: imidazole glycerol-phosphate synthase (EC 4.3.2.10). Genes: hisF (SAMN04487977_10817, A0A1H9HXC9), hisF (SAMN04487775_10386, A0A1I3JK71)
  5-[(5-phospho-1-deoxy-D-ribulos-1-ylimino)methylamino]-1-(5-phospho-beta-D-ribosyl)imidazole-4-carboxamide + L-glutamine = D-erythro-1-(imidazol-4-yl)glycerol 3-phosphate + 5-amino-1-(5-phospho-beta-D-ribosyl)imidazole-4-carboxamide + L-glutamate + H(+) [RHEA:24793]
Step 5 of 9: imidazole glycerol-phosphate synthase (EC 4.3.2.10); glutaminase (EC 3.5.1.2). Genes: hisH (SAMN04487977_10818, A0A1H9HX07), hisH (SAMN04487775_10385, A0A1I3JKJ0)
  5-[(5-phospho-1-deoxy-D-ribulos-1-ylimino)methylamino]-1-(5-phospho-beta-D-ribosyl)imidazole-4-carboxamide + L-glutamine = D-erythro-1-(imidazol-4-yl)glycerol 3-phosphate + 5-amino-1-(5-phospho-beta-D-ribosyl)imidazole-4-carboxamide + L-glutamate + H(+) [RHEA:24793]
  L-glutamine + H2O = L-glutamate + NH4(+) [RHEA:15889]
Step 6 of 9: imidazoleglycerol-phosphate dehydratase (EC 4.2.1.19). Genes: hisB (SAMN04487977_10320, A0A1H9E4L3), hisB (SAMN04487775_10516, A0A1I3KKB8)
  D-erythro-1-(imidazol-4-yl)glycerol 3-phosphate = 3-(imidazol-4-yl)-2-oxopropyl phosphate + H2O [RHEA:11040]
Step 7 of 9: histidinol-phosphate transaminase (EC 2.6.1.9). Genes: hisC (SAMN04487977_103289, A0A1H9EV72), hisC (SAMN04487775_11258, A0A1I3N6B3)
  L-histidinol phosphate + 2-oxoglutarate = 3-(imidazol-4-yl)-2-oxopropyl phosphate + L-glutamate [RHEA:23744]
Step 8 of 9: histidinol-phosphatase (EC 3.1.3.15). Genes: SAMN04487977_102383 (A0A1H9D2H7), SAMN04487977_10311 (A0A1H9E408), SAMN04487775_1058 (A0A1I3KKA4)
  L-histidinol phosphate + H2O = L-histidinol + phosphate [RHEA:14465]
